Cellulosimicrobium cellulans ORNL-0100

Carbohydrate-active enzymes of this genome, by CAZy family (locus or protein name [GenBank protein]).
Taxonomy ID: 1710
Lineage: cellular organisms; Bacteria; Bacillati; Actinomycetota; Actinomycetes; Micrococcales; Promicromonosporaceae; Cellulosimicrobium
Glycoside Hydrolases (GH) in 57 proteins; GlycosylTransferases (GT) in 37 proteins; Carbohydrate Esterases (CE) in 5 proteins; Auxiliary Activitys (AA) in 1 proteins; Carbohydrate-Binding Modules (CBM) in 37 proteins

GH1 (3): J5A69_02155 [QUC00112.1]; J5A69_16150 [QUB99222.1]; J5A69_01465 [QUB99997.1]
GH2 (1): J5A69_14960 [QUB99018.1]
GH3 (4): J5A69_18350 [QUC01828.1]; J5A69_12485 (fragment) [QUC01703.1]; J5A69_02755 [QUC00209.1]; J5A69_17355 [QUB99436.1]
GH13 (8): J5A69_02260 (TreS) [QUC00130.1]; J5A69_17390 [QUB99442.1]; J5A69_01390 [QUB99984.1]; J5A69_02265 [QUC01442.1]; J5A69_03680 [QUC00368.1]; J5A69_03705 [QUC00373.1]; J5A69_06710 (TreY) [QUC00880.1]; J5A69_02685 [QUC00196.1]
GH13+CBM25+CBM20 (1): J5A69_01045 [QUB99931.1]
GH13+CBM48+GH13 (1): J5A69_10320 (PulA) [QUB98227.1]
GH15 (1): J5A69_00345 [QUB99815.1]
GH16+CBM13 (1): J5A69_16720 [QUB99327.1]
GH18+CBM5 (2): J5A69_19055 [QUB99726.1]; J5A69_11010 [QUB98346.1]
GH18+CBM5+CBM5 (2): J5A69_19075 [QUB99730.1]; J5A69_18535 [QUB99640.1]
GH19 (1): J5A69_17555 (fragment) [QUC01809.1]
GH20 (2): J5A69_00725 [QUB99878.1]; J5A69_01380 [QUC01417.1]
GH30+CBM13 (1): J5A69_12130 [QUB98532.1]
GH31 (1): J5A69_02150 (YicI) [QUC00111.1]
GH33 (2): J5A69_15415 [QUB99095.1]; J5A69_17470 [QUB99458.1]
GH42 (1): J5A69_12125 [QUB98531.1]
GH43 (2): J5A69_11505 [QUC01677.1]; J5A69_11500 [QUB98424.1]
GH43+CBM22+CBM91 (1): J5A69_11530 [QUB98426.1]
GH43+CBM35+CBM35 (1): J5A69_17720 [QUB99502.1]
GH43+CBM91 (1): J5A69_18355 [QUB99610.1]
GH51 (1): J5A69_11540 [QUB98428.1]
GH64+CBM13 (1): J5A69_12750 [QUB98633.1]
GH65 (2): J5A69_17620 [QUB99484.1]; J5A69_02340 [QUC00143.1]
GH77 (1): J5A69_08410 (MalQ) [QUC01169.1]
GH92 (1): J5A69_14455 [QUB98928.1]
GH92+CBM6+CBM6+CBM6 (1): J5A69_02805 [QUC00219.1]
GH94 (2): J5A69_16175 [QUB99227.1]; J5A69_00690 [QUB99872.1]
GH114 (1): J5A69_16930 [QUB99364.1]
GH146 (1): J5A69_11535 [QUB98427.1]
GH184 (1): J5A69_09505 [QUC01353.1]
GH193 (1): J5A69_16140 [QUB99220.1]
GT1 (1): J5A69_16850 [QUB99348.1]
GT2 (17): J5A69_06060 [QUC00776.1]; J5A69_01580 [QUC00018.1]; J5A69_01570 [QUC00016.1]; J5A69_01705 [QUC00037.1]; J5A69_05010 [QUC00595.1]; J5A69_05770 [QUC00725.1]; J5A69_00975 [QUB99920.1]; J5A69_02660 [QUC01455.1]; J5A69_13885 [QUB98831.1]; J5A69_01720 [QUC00040.1]; J5A69_00995 [QUC01402.1]; J5A69_01565 [QUC00015.1]; J5A69_15300 [QUB99073.1]; J5A69_04575 [QUC00526.1]; J5A69_15275 [QUB99069.1]; J5A69_13950 (fragment) [QUB98843.1]; J5A69_13955 (fragment) [QUB98844.1]
GT4 (7): J5A69_06590 [QUC01545.1]; J5A69_04510 (GlgA) [QUC00515.1]; J5A69_00505 [QUB99844.1]; J5A69_00510 [QUB99845.1]; J5A69_00970 [QUB99919.1]; J5A69_00165 (MshA) [QUC01382.1]; J5A69_10495 [QUB98258.1]
GT4+GT4 (1): J5A69_00965 [QUB99918.1]
GT28 (1): J5A69_07405 (MurG) [QUC00994.1]
GT35 (1): J5A69_02270 (GlgP) [QUC00131.1]
GT39 (1): J5A69_00735 [QUB99879.1]
GT51 (2): J5A69_16040 [QUC01780.1]; J5A69_18960 [QUB99714.1]
GT94 (1): J5A69_00985 [QUC01401.1]
GT119 (2): J5A69_07410 (FtsW) [QUC00995.1]; J5A69_15820 [QUB99171.1]
GTnc (3): J5A69_01620 [QUC00024.1]; J5A69_15485 [QUB99107.1]; J5A69_01650 [QUC00029.1]
CE4 (1): J5A69_09620 [QUC01369.1]
CE7 (1): J5A69_00820 [QUB99894.1]
CE9 (1): J5A69_02125 [QUC00106.1]
CE14 (2): J5A69_09555 [QUC01624.1]; J5A69_01325 (McA) [QUC01415.1]
AA10+CBM5 (1): J5A69_18270 [QUB99598.1]
CBM5+GH19 (2): J5A69_04075 [QUC00438.1]; J5A69_17495 [QUB99462.1]
CBM6 (3): J5A69_02430 [QUC00157.1]; J5A69_04780 [QUC00557.1]; J5A69_16520 [QUB99291.1]
CBM6+CBM108+CBMnc+CBMnc (1): J5A69_02475 [QUC00165.1]
CBM13 (1): J5A69_13375 [QUC01720.1]
CBM16+GH18 (1): J5A69_10170 [QUB98198.1]
CBM22+GH43+CBM6 (1): J5A69_11525 [QUB98425.1]
CBM32 (2): J5A69_17630 [QUC01810.1]; J5A69_00280 [QUB99805.1]
CBM32+CBM32 (1): J5A69_13690 [QUB98798.1]
CBM35 (1): J5A69_16560 [QUB99298.1]
CBM48+GH13 (3): J5A69_06715 (TreZ) [QUC01548.1]; J5A69_06705 (GlgX) [QUC00879.1]; J5A69_02250 (GlgB) [QUC00128.1]
CBM50 (2): J5A69_07545 [QUC01019.1]; J5A69_01865 [QUC00061.1]